Oxidative Phosphorylation in Cryobacterium roopkundense RuG17
Subsystem of EMBL GEMs Cryobacterium roopkundense RuG17, a genome-scale metabolic model of Cryobacterium roopkundense RuG17. It holds 14 reactions and 19 genes.
The model file names no subsystems; reactions are grouped by the subsystem or pathway that their identifiers have in BiGG, VMH, KEGG or MetaCyc, so a group may be only a fragment of its pathway.

reaction | equation | compartment | EC | gene rule | PMID
GLCDpp: Glucose dehydrogenase (ubiquinone-8 as acceptor) (periplasm) | Ubiquinone-8 [cytosol] + D-Glucose [periplasm] + H2O [periplasm] => Ubiquinol-8 [cytosol] + D-Gluconate [periplasm] + H+ [periplasm] | several | - | WP_035834568.1 | -
L_LACD2: L-Lactate dehydrogenase (ubiquinone) | L-Lactate + Ubiquinone-8 => Pyruvate + Ubiquinol-8 | cytosol | 1.1.2.3 | WP_084141686.1 | -
NADH5: NADH dehydrogenase (ubiquinone-8 ) | H+ + NADH + Ubiquinone-8 => NAD+ + Ubiquinol-8 | cytosol | - | WP_084141012.1 | -
NADH9: NADH dehydrogenase (demethylmenaquinone-8 & 0 protons) | 2-Demethylmenaquinone 8 + H+ + NADH => 2-Demethylmenaquinol 8 + NAD+ | cytosol | - | WP_084141012.1 | -
NADPHQR2: NADPH Quinone Reductase (Ubiquinone-8) | H+ + NADPH + Ubiquinone-8 => NADP+ + Ubiquinol-8 | cytosol | - | WP_035836550.1 or WP_035840378.1 | -
NO3R1: Nitrate reductase (Ubiquinol-8) | 2 H+ [cytosol] + Nitrate [cytosol] + Ubiquinol-8 [cytosol] => H2O [cytosol] + Nitrite [cytosol] + Ubiquinone-8 [cytosol] + 2 H+ [extracellular space] | several | - | WP_035836150.1 and WP_052542129.1 and WP_052542130.1 and WP_052542139.1 | -
NTRIR2x: Nitrite Reductase (NADH) | 5 H+ + 3 NADH + Nitrite => 2 H2O + 3 NAD+ + Ammonium | cytosol | 1.7.1.4 | (WP_035835102.1 and WP_035835103.1) or (WP_035835102.1 and WP_035835103.1 and WP_084141024.1) | -
QRr | H+ + NADPH + Ubiquinone => NADP+ + Ubiquinol | cytosol | - | WP_035835615.1 | -
TRDR: Thioredoxin reductase (NADPH) | H+ + NADPH + Oxidized thioredoxin => NADP+ + Reduced thioredoxin | cytosol | 1.8.1.9 | WP_035835126.1 or WP_035835230.1 or WP_035836905.1 | -
CYO1a | 2 H+ [cytosol] + 2 Ferricytochrome c [cytosol] + Ubiquinol [cytosol] => 2 H+ [extracellular space] + 2 Ferrocytochrome c C42H53FeN8O6S2 [cytosol] + Ubiquinone [cytosol] | several | - | WP_035837105.1 and WP_035837106.1 and WP_035837107.1 | -
CYO1b | 0.5 O2 + 2 Ferrocytochrome c C42H53FeN8O6S2 => H2O + 2 Ferricytochrome c | cytosol | - | - | -
L_LACD3: L-Lactate dehydrogenase (menaquinone) | L-Lactate + Menaquinone 8 => Menaquinol 8 + Pyruvate | cytosol | 1.1.2.3 | WP_084141686.1 | -
NO3R2: Nitrate reductase (Menaquinol-8) | 2 H+ [cytosol] + Menaquinol 8 [cytosol] + Nitrate [cytosol] => H2O [cytosol] + Menaquinone 8 [cytosol] + Nitrite [cytosol] + 2 H+ [extracellular space] | several | - | WP_035836150.1 and WP_052542129.1 and WP_052542130.1 and WP_052542139.1 | -
NADH10: NADH dehydrogenase (menaquinone-8 & 0 protons) | H+ + Menaquinone 8 + NADH => Menaquinol 8 + NAD+ | cytosol | - | WP_084141012.1 | -

Genes: WP_035837105.1, WP_035837106.1, WP_035837107.1, WP_035834568.1, WP_084141686.1, WP_084141012.1, WP_035836550.1, WP_035840378.1, WP_035836150.1, WP_052542129.1, WP_052542130.1, WP_052542139.1, WP_035835102.1, WP_035835103.1, WP_084141024.1, WP_035835615.1, WP_035835126.1, WP_035835230.1, WP_035836905.1